Cytosolic DNA-sensing pathway - Ursus maritimus (polar bear)
KEGG pathway umr04623
Organism: Ursus maritimus (polar bear) (Eukaryotes > Animals > Mammals > Carnivora)
Projected from a reference pathway through KEGG orthologs, so not all of it need apply to this organism.
Class: Organismal Systems > Immune system

Specific families of pattern recognition receptors are responsible for detecting foreign DNA from invading microbes or host cells and generating innate immune responses. DAI is the first identified sensor of cytosolic DNA which activates the IRF and NF-{kappa}B transcription factors, leading to production of type I interferon and other cytokines. The second type of cytoplasmic DNA sensor is AIM2. Upon sensing DNA, AIM2 triggers the assembly of the inflammasome, culminating in interleukin maturation. In addition to these receptors, there is a mechanism to sense foreign DNA, with the host RNA polymerase III converting the DNA into RNA for recognition by the RNA sensor RIG-I. These pathways provide various means to alert the cell.

Interactions and regulation (reference wiring, genes placed by orthology)
  Key: -> activation, -| inhibition, => induced expression, =| repressed expression, --- binding, -+- dissociation, ..> indirect effect, -/- lost interaction, ... state change.
  DNASE2B/DNASE2 -| DNA (indirect effect)
  DNA -> CGAS; ZBP1; DDX41; 103672063 [IFI16]
  DNA -> RIGI (indirect effect)
  DDX41 -> STING1
  CGAS => Cyclic GMP-AMP
  Cyclic GMP-AMP -> STING1 (binding/association)
  RIGI -> MAVS
  MAVS -> NFKB1/RELA (indirect effect)
  MAVS --- STING1
  NFKB1/RELA => IL6
  103672063 [IFI16] -> STING1
  ZBP1 -> TBK1; IKBKE
  ZBP1 --- IRF3; IRF7; RIPK1; RIPK3
  IKBKE --- IRF7; IRF3
  IRF3 => 103662147 [IFNA] group (103662147 [IFNA], 103662148 [IFNA], 103662149 [IFNA], 103666985 [IFNA], 103680385 [IFNA], 103680386 [IFNA], 121103043 [IFNA]); IFNB1
  IRF7 => 103662147 [IFNA] group; IFNB1
  TBK1 --- IRF3; IRF7
  RIPK1 -> IKBKG/CHUK/IKBKB (phosphorylation)
  IKBKG/CHUK/IKBKB phosphorylates NFKBIB/NFKBIA
  NFKBIB/NFKBIA -+- NFKB1/RELA
  NFKB1/RELA => 103667295 [CCL4]; CCL5; CXCL10
  ZBP1 -> the complex of RIPK3 + RIPK1 + FADD + 103657888 [PYCARD] + CASP8
  TREX1 -| DNA (indirect effect)
  SAMHD1 -| DNA (indirect effect)
  ADAR -| DNA (indirect effect)
  the complex of ZDHHC1/103679241 [ZDHHC1_11] + STING1 -> TBK1; IKBKE
  NLRP3 -> the complex of RIPK3 + RIPK1 + FADD + 103657888 [PYCARD] + CASP8
  MEFV -> the complex of RIPK3 + RIPK1 + FADD + 103657888 [PYCARD] + CASP8
  CASP8 -> CASP3/CASP7
  CASP3/CASP7 -> GSDME

Genes
  GSDMD (103656671): gasdermin-D isoform X2 [K20917]
  TBK1 (103656833): serine/threonine-protein kinase TBK1 isoform X1 [K05410; EC 2.7.11.10]
  IRF3 (103657131): interferon regulatory factor 3 [K05411]
  CASP7 (103657312): caspase-7 [K04397; EC 3.4.22.60]
  CGAS (103657480): cyclic GMP-AMP synthase isoform X1 [K17834; EC 2.7.7.86]
  103657888: apoptosis-associated speck-like protein containing a CARD [K12799]
  IL6 (103658871): interleukin-6 [K05405]
  GSDME (103658896): gasdermin-E [K22146]
  CHUK (103658916): inhibitor of nuclear factor kappa-B kinase subunit alpha [K04467; EC 2.7.11.10]
  CASP8 (103659742): caspase-8 isoform X1 [K04398; EC 3.4.22.61]
  NFKBIB (103661015): LOW QUALITY PROTEIN: NF-kappa-B inhibitor beta [K02581]
  POLR2K (103661503): DNA-directed RNA polymerases I, II, and III subunit RPABC4 isoform X1 [K03009]
  103662147: interferon alpha [K05414]
  103662148: interferon alpha [K05414]
  103662149: interferon alpha [K05414]
  IFNB1 (103662150): interferon beta [K05415]
  IL33 (103662207): interleukin-33 isoform X1 [K12967]
  IL18 (103662382): interleukin-18 [K05482]
  DNASE2B (103663110): deoxyribonuclease-2-beta [K01158; EC 3.1.22.1]
  STING1 (103663769): stimulator of interferon genes protein isoform X2 [K12654]
  POLR1C (103664063): DNA-directed RNA polymerases I and III subunit RPAC1 isoform X1 [K03027]
  POLR1D (103664404): DNA-directed RNA polymerases I and III subunit RPAC2 [K03020]
  DDX41 (103664437): probable ATP-dependent RNA helicase DDX41 isoform X1 [K13116; EC 5.6.2.7]
  G3BP1 (103664573): ras GTPase-activating protein-binding protein 1 isoform X1 [K17265; EC 5.6.2.5, 5.6.2.3]
  RIPK1 (103664964): receptor-interacting serine/threonine-protein kinase 1 [K02861; EC 2.7.11.1]
  CXCL10 (103665330): C-X-C motif chemokine 10 [K12671]
  NFKBIA (103666055): NF-kappa-B inhibitor alpha [K04734]
  103666985: interferon alpha [K05414]
  RIGI (103667020): antiviral innate immune response receptor RIG-I isoform X1 [K12646; EC 5.6.2.6]
  CCL5 (103667294): C-C motif chemokine 5 [K12499]
  103667295: C-C motif chemokine 4 [K12964]
  POLR3A (103667854): DNA-directed RNA polymerase III subunit RPC1 [K03018; EC 2.7.7.6]
  POLR3K (103668439): DNA-directed RNA polymerase III subunit RPC10 [K03019]
  MEFV (103668524): pyrin isoform X1 [K12803]
  ADAR (103668714): double-stranded RNA-specific adenosine deaminase isoform X1 [K12968; EC 3.5.4.37]
  POLR3E (103668875): DNA-directed RNA polymerase III subunit RPC5 isoform X1 [K14721]
  SAMHD1 (103669780): deoxynucleoside triphosphate triphosphohydrolase SAMHD1 isoform X1 [K22544; EC 3.1.5.-]
  ZBP1 (103670946): Z-DNA-binding protein 1 isoform X1 [K12965]
  IKBKE (103671004): inhibitor of nuclear factor kappa-B kinase subunit epsilon isoform X1 [K07211; EC 2.7.11.10]
  FADD (103671072): FAS-associated death domain protein [K02373]
  IRF7 (103671092): LOW QUALITY PROTEIN: interferon regulatory factor 7 [K09447]
  POLR2L (103671102): DNA-directed RNA polymerases I, II, and III subunit RPABC5 [K03007]
  PCBP1 (103671366): poly(rC)-binding protein 1 [K12889]
  IL1B (103671495): interleukin-1 beta isoform X2 [K04519]
  103672063: gamma-interferon-inducible protein 16 [K20914]
  POLR3G (103672157): DNA-directed RNA polymerase III subunit RPC7 isoform X2 [K03024]
  POLR3D (103673321): DNA-directed RNA polymerase III subunit RPC4 isoform X1 [K03026]
  ZDHHC1 (103673727): palmitoyltransferase ZDHHC1 isoform X1 [K20027; EC 2.3.1.225]
  POLR3H (103674082): DNA-directed RNA polymerase III subunit RPC8 isoform X1 [K03022]
  MAVS (103674396): mitochondrial antiviral-signaling protein [K12648]
  ZCCHC3 (103674487): zinc finger CCHC domain-containing protein 3 [K27162]
  TREX1 (103674850): three-prime repair exonuclease 1 [K10790; EC 3.1.11.2]
  POLR2H (103676079): DNA-directed RNA polymerases I, II, and III subunit RPABC3 [K03016]
  POLR2F (103676392): DNA-directed RNA polymerases I, II, and III subunit RPABC2 [K03014]
  POLR3B (103676466): DNA-directed RNA polymerase III subunit RPC2 [K03021; EC 2.7.7.6]
  IKBKB (103677059): inhibitor of nuclear factor kappa-B kinase subunit beta [K07209; EC 2.7.11.10]
  NFKB1 (103677947): nuclear factor NF-kappa-B p105 subunit isoform X1 [K02580]
  POLR3C (103678402): DNA-directed RNA polymerase III subunit RPC3 isoform X1 [K03023]
  POLR3GL (103678410): DNA-directed RNA polymerase III subunit RPC7-like [K03024]
  103679241: probable palmitoyltransferase ZDHHC11B isoform X1 [K20027; EC 2.3.1.225]
  RIPK3 (103679293): receptor-interacting serine/threonine-protein kinase 3 isoform X1 [K08847; EC 2.7.11.1]
  RELA (103679584): transcription factor p65 [K04735]
  IKBKG (103679680): NF-kappa-B essential modulator isoform X1 [K07210]
  103680385: interferon alpha [K05414]
  103680386: interferon alpha [K05414]
  POLR3F (103680527): DNA-directed RNA polymerase III subunit RPC6 isoform X1 [K03025]
  CASP3 (103680991): caspase-3 isoform X1 [K02187; EC 3.4.22.56]
  POLR2E (103681776): DNA-directed RNA polymerases I, II, and III subunit RPABC1 isoform X1 [K03013]
  DNASE2 (103682150): deoxyribonuclease-2-alpha [K01158; EC 3.1.22.1]
  NLRP3 (103682420): NACHT, LRR and PYD domains-containing protein 3 isoform X1 [K12800]
  121103043: interferon alpha [K05414]

Compounds on the reference map, across all species
DNA; Cyclic GMP-AMP

Related pathways
  NF-kappa B signaling pathway; Ubiquitin mediated proteolysis; Apoptosis; Necroptosis; NOD-like receptor signaling pathway; RIG-I-like receptor signaling pathway
